XMP biosynthesis via de novo pathway in Nitrosococcus oceani ATCC 19707

Class: Purine metabolism. Proteins placed by automatic annotation (unreviewed entries).

Sub-pathway: XMP from IMP
Step 1 of 1: IMP dehydrogenase (EC 1.1.1.205). Genes: guaB (Noc_0613, Q3JDG4)
  IMP + NAD(+) + H2O = XMP + NADH + H(+) [RHEA:11708]
